Fatty acid biosynthesis in Aurantiacibacter aquimixticola

Class: Lipid metabolism. Proteins placed by automatic annotation (unreviewed entries).

Member: enoyl-[acyl-carrier-protein] reductase (NADH) (EC 1.3.1.9). Genes: fabI (D6201_09785, A0A419RUZ9)
  a 2,3-saturated acyl-[ACP] + NAD(+) = a (2E)-enoyl-[ACP] + NADH + H(+) [RHEA:10240]
Member: beta-ketoacyl-[acyl-carrier-protein] synthase III (EC 2.3.1.180). Genes: fabH (D6201_01880, A0A419RR39)
  malonyl-[ACP] + acetyl-CoA + H(+) = 3-oxobutanoyl-[ACP] + CO2 + CoA [RHEA:12080]
Member: 3-oxoacyl-[acyl-carrier-protein] reductase (EC 1.1.1.100). Genes: fabG (D6201_04915, A0A419RSP1)
  a (3R)-hydroxyacyl-[ACP] + NADP(+) = a 3-oxoacyl-[ACP] + NADPH + H(+) [RHEA:17397]
Member: beta-ketoacyl-[acyl-carrier-protein] synthase I (EC 2.3.1.41); beta-ketoacyl-[acyl-carrier-protein] synthase II (EC 2.3.1.179). Genes: fabF (D6201_02475, A0A419RRJ1)
  a fatty acyl-[ACP] + malonyl-[ACP] + H(+) = a 3-oxoacyl-[ACP] + holo-[ACP] + CO2 [RHEA:22836]
  (9Z)-hexadecenoyl-[ACP] + malonyl-[ACP] + H(+) = 3-oxo-(11Z)-octadecenoyl-[ACP] + holo-[ACP] + CO2 [RHEA:55040]
Other members. Genes: accB (D6201_02060, A0A419RR68), acpP (D6201_02470, A0A419RRE7)
